Pag.B03G001967.2.v3.1
Organism: Populus alba x Populus glandulosa

Ligands in cell-cell communication lists:
Pag.A01G003735.1.v3.1: listed by PlantPhoneDB; from orthologs
Pag.A11G000677.2.v3.1: listed by PlantPhoneDB; from orthologs
Pag.B01G003439.3.v3.1: listed by PlantPhoneDB; from orthologs
Pag.B01G003439.4.v3.1: listed by PlantPhoneDB; from orthologs
Pag.B15G001234.5.v3.1: listed by PlantPhoneDB; from orthologs